Carbohydrate-active enzymes of one genome, by CAZy family (JGI protein ids).
Glycoside Hydrolases (GH) in 251 proteins; GlycosylTransferases (GT) in 90 proteins; Polysaccharide Lyases (PL) in 11 proteins; Carbohydrate Esterases (CE) in 16 proteins; Auxiliary Activitys (AA) in 79 proteins; Carbohydrate-Binding Modules (CBM) in 63 proteins

GH1
  289928
  460124
  625362
GH2
  188270
  1011802
  1007884
  465520
GH3
  931456
  806822
  996376
  521418
  806293
  889883
  973114
  904097
  925868
  308426
  896079
  652090
GH5
  958110
  542482
  910543
  900132
  880614
  944125
  938900
  929617
  918163
  913278
  868386
  170819
  944201
  953245
  1026657
  967158
GH7
  1018866
  819378
GH7+CBM1
  223422
  971082
  578020
GH9
  1006378
GH10
  790997
GH11
  885316
GH11+CBM1
  808970
GH12
  938495
  796804
  213532
GH13
  460936
  947967
  872709
  888815
  871366
  793752
  870917
  950706
  810563
GH13+GH133
  630220
GH13+GT5
  944761
  270925
  801125
GH13+GT5+GT5
  1037355
GH15
  830628
GH15+CBM20
  934111
  808650
  885719
GH16
  350442
  189932
  806968
  791488
  936354
  791675
  944460
  948248
  971202
  951001
  976759
  359220
  999960
  909402
  967804
  527920
  811090
  92158
  1004862
  907175
  944458
  903355
  789650
  896719
  908800
  790403
  912714
  204146
  847733
GH17
  867984
  889132
  384965
  973083
  204890
GH18
  969065
  899786
  871046
  949196
  192167
GH18+CBM5
  486596
  965456
  969711
  852768
GH18+CBM5+CBM5
  83299
GH20
  899173
  907518
  800829
  798751
GH23
  39420
GH25
  809260
GH26
  1025702
GH27
  887154
  805681
  801029
GH27+CBMnc
  955716
GH28
  203326
  794765
  869026
  885480
  866613
  894613
  760924
  136519
  1009213
  951517
  409400
  941785
GH29
  510786
GH30
  926972
  1019751
  1014281
  921482
GH31
  953683
  892457
  894686
  920733
  574759
GH35
  1024171
  650658
  152260
  362644
GH37
  382293
  566521
GH38
  883507
GH39
  504840
GH43
  361752
  792478
  795843
GH43+CBM35
  828732
  1029700
GH43+CBM91
  278165
GH45
  958905
  838822
  641947
GH47
  974028
  909592
  372777
  242721
  800432
  926470
  926996
  351120
GH51
  968785
  509430
  132119
GH53
  902175
  796968
GH55
  877692
  877732
GH63
  927132
GH71
  906940
  627293
  898861
  45191
  793098
  372014
  899711
  925126
GH72+CBM43
  456108
GH74+CBM1
  807127
GH75
  866824
  947805
GH76
  1018172
  925753
GH78
  900177
  968930
GH79
  890319
  961873
  1024207
  890688
  231672
  909065
  979406
  1013421
GH85
  879675
GH88
  971281
GH92
  28146
  954996
  491835
  800020
  913901
GH93
  791804
GH95
  964674
  1019414
GH105
  931080
  919300
GH106
  955415
  634279
GH115
  795884
GH125
  929998
GH128
  804953
  604223
  775866
  195893
  918548
GH131+CBM1
  78159
GH152
  848812
  410458
  932954
GH154
  922786
GH195
  196018
  995131
  778515
GHnc
  885167
  298507
  1034557
  809809
  998776
  878885
  152702
  873542
  968202
  894314
GT1
  916835
  113745
  981749
  898579
  803221
  977184
  54383
  787473
  807724
  40852
  623122
  41044
  993803
GT2
  918441
  471377
  80333
  792181
  895262
  439767
  895664
  855151
  414025
  892735
  786845
GT3
  892910
GT4
  891430
  788803
  332918
  882332
GT5
  952918
GT8
  788320
  872530
  678147
GT15
  444006
  530122
  962468
  930903
  787699
  805059
  530100
  426631
  792936
  922557
  6341
GT17
  882675
GT20
  293679
  798588
  904013
GT21
  851118
GT22
  803863
  876641
  834303
GT24
  928953
GT31
  939421
GT32
  771264
GT33
  900973
GT35
  925248
GT39
  823719
  915535
GT48
  932962
  877342
GT49
  890976
GT50
  181728
GT57
  795390
  175825
GT58
  113478
GT59
  941031
GT66
  153390
GT69
  954639
  262135
GT76
  794561
GT90
  992424
  103402
  933395
  887759
  947741
  252740
  973158
GTnc
  397121
  976818
  932488
  1015240
  85097
  320184
  932493
  224364
PL1
  260041
  796327
  998625
PL4
  942910
PL7
  882454
  803033
PL14
  799358
  891273
PL35
  31013
PL38
  816948
PL42
  969812
CE1+CBM1
  787874
  68301
CE4
  795355
  796180
  801386
  811291
  807344
CE8
  758690
  807677
  809431
CE12
  600812
  787343
CE16
  105211
  868068
  1007510
AA1
  924733
  867022
  379066
  892612
  793979
  1021736
  986344
  131255
  459160
  886432
  253911
  972765
  625161
  70641
  952079
  1023927
AA2
  97834
  97909
  1024875
  804641
  423449
AA3
  871798
  243163
  359488
  341895
  841074
  793241
  792639
  189961
  789648
  913090
  448065
  602557
  945943
  893080
  796421
  917562
  586248
  914217
  994326
  606385
  882774
  927861
  170048
  572781
  846737
  962590
  973763
  52760
  971697
  868010
AA5
  968555
  758339
  886876
  801129
  855640
  962257
AA6
  926129
  878698
AA7
  791505
  336682
AA8+AA3
  157790
AA9
  17742
  177010
  849763
  870625
  943020
  908686
  944248
  807288
  930379
AA9+CBM1
  651386
  948425
  107467
AA14
  894146
  1012528
  891730
  808689
CBM1
  912392
  807441
CBM1+CE15
  467037
CBM1+GH10
  1006546
  991726
CBM1+GH27
  846314
CBM1+GH3
  801949
CBM1+GH5
  1027762
  789716
  948978
  492627
  922946
CBM1+GH6
  870908
CBM12
  946369
CBM13
  793347
CBM18+GH16
  972524
CBM20
  952705
CBM21
  868977
CBM48
  775124
CBM48+GH13
  895661
CBM50
  387266
  994274
  683367
CBM50+CBM50
  321428
  923818
  948213
  875677
  923388
  954823
CBM67
  263376
  263330
CBM67+CBM67
  948443
  949461
  903479
  948442
CBMnc
  870977
  953300
  952836
  961969

This is Lentinula raphanica TFB8682 v1.0 (Lenra_T_1).